Regulon: Rsa1.0_00601.1_g00007.1 targets (part 2 of 2)
Species: Raphanus sativus
Database: PlantRegMap
Method: promoter motif matches that lie in conserved elements or pass the FunTFBS conservation filter

Targets with a motif in a conserved element, continued:
Rsa1.0_00415.1_g00012.1, Rsa1.0_00416.1_g00020.1, Rsa1.0_00417.1_g00015.1, Rsa1.0_00419.1_g00011.1, Rsa1.0_00419.1_g00012.1, Rsa1.0_00421.1_g00014.1, Rsa1.0_00422.1_g00008.1, Rsa1.0_00425.1_g00008.1, Rsa1.0_00426.1_g00014.1, Rsa1.0_00427.1_g00003.1, Rsa1.0_00427.1_g00004.1, Rsa1.0_00427.1_g00009.1, Rsa1.0_00427.1_g00012.1, Rsa1.0_00428.1_g00005.1, Rsa1.0_00433.1_g00003.1, Rsa1.0_00436.1_g00001.1, Rsa1.0_00437.1_g00003.1, Rsa1.0_00437.1_g00007.1, Rsa1.0_00439.1_g00007.1, Rsa1.0_00448.1_g00013.1, Rsa1.0_00451.1_g00020.1, Rsa1.0_00451.1_g00031.1, Rsa1.0_00453.1_g00013.1, Rsa1.0_00454.1_g00005.1, Rsa1.0_00457.1_g00037.1,
Rsa1.0_00458.1_g00012.1, Rsa1.0_00460.1_g00007.1, Rsa1.0_00464.1_g00012.1, Rsa1.0_00465.1_g00010.1, Rsa1.0_00468.1_g00001.1, Rsa1.0_00469.1_g00010.1, Rsa1.0_00474.1_g00005.1, Rsa1.0_00476.1_g00024.1, Rsa1.0_00481.1_g00010.1, Rsa1.0_00482.1_g00003.1, Rsa1.0_00482.1_g00007.1, Rsa1.0_00484.1_g00017.1, Rsa1.0_00485.1_g00012.1, Rsa1.0_00497.1_g00020.1, Rsa1.0_00505.1_g00010.1, Rsa1.0_00505.1_g00017.1, Rsa1.0_00506.1_g00003.1, Rsa1.0_00507.1_g00004.1, Rsa1.0_00507.1_g00008.1, Rsa1.0_00507.1_g00009.1, Rsa1.0_00509.1_g00008.1, Rsa1.0_00512.1_g00005.1, Rsa1.0_00513.1_g00015.1, Rsa1.0_00514.1_g00004.1, Rsa1.0_00518.1_g00014.1,
Rsa1.0_00519.1_g00007.1, Rsa1.0_00524.1_g00009.1, Rsa1.0_00524.1_g00022.1, Rsa1.0_00525.1_g00002.1, Rsa1.0_00525.1_g00003.1, Rsa1.0_00525.1_g00005.1, Rsa1.0_00525.1_g00017.1, Rsa1.0_00526.1_g00011.1, Rsa1.0_00538.1_g00017.1, Rsa1.0_00541.1_g00006.1, Rsa1.0_00542.1_g00006.1, Rsa1.0_00542.1_g00007.1, Rsa1.0_00543.1_g00013.1, Rsa1.0_00543.1_g00014.1, Rsa1.0_00545.1_g00009.1, Rsa1.0_00545.1_g00010.1, Rsa1.0_00546.1_g00002.1, Rsa1.0_00546.1_g00003.1, Rsa1.0_00546.1_g00020.1, Rsa1.0_00550.1_g00013.1, Rsa1.0_00550.1_g00014.1, Rsa1.0_00551.1_g00006.1, Rsa1.0_00551.1_g00007.1, Rsa1.0_00552.1_g00020.1, Rsa1.0_00553.1_g00005.1,
Rsa1.0_00554.1_g00003.1, Rsa1.0_00556.1_g00012.1, Rsa1.0_00556.1_g00013.1, Rsa1.0_00566.1_g00006.1, Rsa1.0_00570.1_g00009.1, Rsa1.0_00575.1_g00011.1, Rsa1.0_00576.1_g00001.1, Rsa1.0_00576.1_g00013.1, Rsa1.0_00577.1_g00024.1, Rsa1.0_00577.1_g00025.1, Rsa1.0_00580.1_g00008.1, Rsa1.0_00580.1_g00009.1, Rsa1.0_00580.1_g00017.1, Rsa1.0_00582.1_g00017.1, Rsa1.0_00583.1_g00007.1, Rsa1.0_00591.1_g00004.1, Rsa1.0_00596.1_g00007.1, Rsa1.0_00596.1_g00017.1, Rsa1.0_00601.1_g00009.1, Rsa1.0_00602.1_g00013.1, Rsa1.0_00604.1_g00009.1, Rsa1.0_00611.1_g00004.1, Rsa1.0_00611.1_g00005.1, Rsa1.0_00617.1_g00010.1, Rsa1.0_00618.1_g00008.1,
Rsa1.0_00620.1_g00002.1, Rsa1.0_00627.1_g00008.1, Rsa1.0_00628.1_g00025.1, Rsa1.0_00629.1_g00011.1, Rsa1.0_00632.1_g00023.1, Rsa1.0_00632.1_g00025.1, Rsa1.0_00632.1_g00026.1, Rsa1.0_00635.1_g00003.1, Rsa1.0_00635.1_g00004.1, Rsa1.0_00642.1_g00023.1, Rsa1.0_00646.1_g00004.1, Rsa1.0_00646.1_g00005.1, Rsa1.0_00653.1_g00011.1, Rsa1.0_00655.1_g00015.1, Rsa1.0_00656.1_g00012.1, Rsa1.0_00657.1_g00012.1, Rsa1.0_00657.1_g00013.1, Rsa1.0_00658.1_g00004.1, Rsa1.0_00663.1_g00005.1, Rsa1.0_00663.1_g00010.1, Rsa1.0_00673.1_g00012.1, Rsa1.0_00675.1_g00010.1, Rsa1.0_00676.1_g00003.1, Rsa1.0_00676.1_g00006.1, Rsa1.0_00678.1_g00014.1,
Rsa1.0_00678.1_g00020.1, Rsa1.0_00681.1_g00009.1, Rsa1.0_00688.1_g00005.1, Rsa1.0_00688.1_g00009.1, Rsa1.0_00688.1_g00013.1, Rsa1.0_00694.1_g00013.1, Rsa1.0_00694.1_g00014.1, Rsa1.0_00697.1_g00005.1, Rsa1.0_00697.1_g00006.1, Rsa1.0_00699.1_g00001.1, Rsa1.0_00699.1_g00003.1, Rsa1.0_00703.1_g00003.1, Rsa1.0_00706.1_g00019.1, Rsa1.0_00706.1_g00020.1, Rsa1.0_00707.1_g00027.1, Rsa1.0_00708.1_g00003.1, Rsa1.0_00708.1_g00004.1, Rsa1.0_00711.1_g00013.1, Rsa1.0_00719.1_g00002.1, Rsa1.0_00720.1_g00013.1, Rsa1.0_00721.1_g00009.1, Rsa1.0_00726.1_g00003.1, Rsa1.0_00727.1_g00006.1, Rsa1.0_00732.1_g00014.1, Rsa1.0_00734.1_g00007.1,
Rsa1.0_00734.1_g00010.1, Rsa1.0_00734.1_g00013.1, Rsa1.0_00736.1_g00002.1, Rsa1.0_00739.1_g00002.1, Rsa1.0_00763.1_g00006.1, Rsa1.0_00766.1_g00007.1, Rsa1.0_00767.1_g00011.1, Rsa1.0_00772.1_g00008.1, Rsa1.0_00773.1_g00003.1, Rsa1.0_00773.1_g00004.1, Rsa1.0_00778.1_g00011.1, Rsa1.0_00778.1_g00012.1, Rsa1.0_00782.1_g00014.1, Rsa1.0_00793.1_g00009.1, Rsa1.0_00793.1_g00013.1, Rsa1.0_00796.1_g00009.1, Rsa1.0_00796.1_g00013.1, Rsa1.0_00798.1_g00009.1, Rsa1.0_00804.1_g00002.1, Rsa1.0_00804.1_g00003.1, Rsa1.0_00811.1_g00004.1, Rsa1.0_00816.1_g00037.1, Rsa1.0_00821.1_g00002.1, Rsa1.0_00821.1_g00003.1, Rsa1.0_00822.1_g00010.1,
Rsa1.0_00826.1_g00008.1, Rsa1.0_00826.1_g00014.1, Rsa1.0_00826.1_g00015.1, Rsa1.0_00827.1_g00012.1, Rsa1.0_00833.1_g00001.1, Rsa1.0_00837.1_g00002.1, Rsa1.0_00838.1_g00008.1, Rsa1.0_00842.1_g00007.1, Rsa1.0_00849.1_g00010.1, Rsa1.0_00852.1_g00005.1, Rsa1.0_00853.1_g00001.1, Rsa1.0_00856.1_g00003.1, Rsa1.0_00859.1_g00007.1, Rsa1.0_00866.1_g00007.1, Rsa1.0_00867.1_g00009.1, Rsa1.0_00869.1_g00009.1, Rsa1.0_00869.1_g00010.1, Rsa1.0_00873.1_g00003.1, Rsa1.0_00876.1_g00008.1, Rsa1.0_00877.1_g00005.1, Rsa1.0_00881.1_g00008.1, Rsa1.0_00883.1_g00015.1, Rsa1.0_00884.1_g00004.1, Rsa1.0_00888.1_g00013.1, Rsa1.0_00896.1_g00001.1,
Rsa1.0_00896.1_g00007.1, Rsa1.0_00906.1_g00004.1, Rsa1.0_00907.1_g00001.1, Rsa1.0_00910.1_g00008.1, Rsa1.0_00911.1_g00004.1, Rsa1.0_00913.1_g00001.1, Rsa1.0_00915.1_g00006.1, Rsa1.0_00915.1_g00007.1, Rsa1.0_00915.1_g00011.1, Rsa1.0_00916.1_g00006.1, Rsa1.0_00920.1_g00012.1, Rsa1.0_00920.1_g00017.1, Rsa1.0_00920.1_g00027.1, Rsa1.0_00925.1_g00007.1, Rsa1.0_00925.1_g00012.1, Rsa1.0_00926.1_g00017.1, Rsa1.0_00926.1_g00025.1, Rsa1.0_00930.1_g00004.1, Rsa1.0_00931.1_g00004.1, Rsa1.0_00933.1_g00004.1, Rsa1.0_00937.1_g00001.1, Rsa1.0_00940.1_g00002.1, Rsa1.0_00945.1_g00006.1, Rsa1.0_00947.1_g00009.1, Rsa1.0_00952.1_g00001.1,
Rsa1.0_00955.1_g00006.1, Rsa1.0_00959.1_g00014.1, Rsa1.0_00960.1_g00003.1, Rsa1.0_00961.1_g00006.1, Rsa1.0_00964.1_g00016.1, Rsa1.0_00978.1_g00005.1, Rsa1.0_00985.1_g00006.1, Rsa1.0_00985.1_g00009.1, Rsa1.0_00985.1_g00010.1, Rsa1.0_00999.1_g00014.1, Rsa1.0_01001.1_g00003.1, Rsa1.0_01001.1_g00004.1, Rsa1.0_01007.1_g00008.1, Rsa1.0_01008.1_g00002.1, Rsa1.0_01008.1_g00003.1, Rsa1.0_01016.1_g00013.1, Rsa1.0_01017.1_g00005.1, Rsa1.0_01018.1_g00005.1, Rsa1.0_01023.1_g00004.1, Rsa1.0_01023.1_g00009.1, Rsa1.0_01023.1_g00014.1, Rsa1.0_01039.1_g00005.1, Rsa1.0_01039.1_g00011.1, Rsa1.0_01041.1_g00005.1, Rsa1.0_01044.1_g00002.1,
Rsa1.0_01046.1_g00004.1, Rsa1.0_01046.1_g00011.1, Rsa1.0_01047.1_g00007.1, Rsa1.0_01071.1_g00005.1, Rsa1.0_01075.1_g00005.1, Rsa1.0_01076.1_g00009.1, Rsa1.0_01077.1_g00012.1, Rsa1.0_01077.1_g00013.1, Rsa1.0_01077.1_g00015.1, Rsa1.0_01081.1_g00003.1, Rsa1.0_01086.1_g00001.1, Rsa1.0_01088.1_g00007.1, Rsa1.0_01092.1_g00013.1, Rsa1.0_01094.1_g00001.1, Rsa1.0_01100.1_g00001.1, Rsa1.0_01100.1_g00002.1, Rsa1.0_01112.1_g00002.1, Rsa1.0_01118.1_g00003.1, Rsa1.0_01119.1_g00002.1, Rsa1.0_01125.1_g00006.1, Rsa1.0_01126.1_g00005.1, Rsa1.0_01126.1_g00013.1, Rsa1.0_01128.1_g00008.1, Rsa1.0_01133.1_g00001.1, Rsa1.0_01137.1_g00007.1,
Rsa1.0_01156.1_g00004.1, Rsa1.0_01157.1_g00008.1, Rsa1.0_01166.1_g00005.1, Rsa1.0_01172.1_g00007.1, Rsa1.0_01172.1_g00008.1, Rsa1.0_01173.1_g00007.1, Rsa1.0_01182.1_g00002.1, Rsa1.0_01183.1_g00005.1, Rsa1.0_01183.1_g00008.1, Rsa1.0_01186.1_g00004.1, Rsa1.0_01191.1_g00007.1, Rsa1.0_01192.1_g00004.1, Rsa1.0_01194.1_g00007.1, Rsa1.0_01195.1_g00005.1, Rsa1.0_01206.1_g00005.1, Rsa1.0_01207.1_g00005.1, Rsa1.0_01211.1_g00005.1, Rsa1.0_01218.1_g00003.1, Rsa1.0_01234.1_g00008.1, Rsa1.0_01234.1_g00009.1, Rsa1.0_01236.1_g00010.1, Rsa1.0_01237.1_g00005.1, Rsa1.0_01244.1_g00005.1, Rsa1.0_01272.1_g00008.1, Rsa1.0_01281.1_g00003.1,
Rsa1.0_01292.1_g00009.1, Rsa1.0_01296.1_g00011.1, Rsa1.0_01313.1_g00001.1, Rsa1.0_01313.1_g00002.1, Rsa1.0_01323.1_g00005.1, Rsa1.0_01328.1_g00002.1, Rsa1.0_01336.1_g00007.1, Rsa1.0_01336.1_g00009.1, Rsa1.0_01338.1_g00004.1, Rsa1.0_01351.1_g00003.1, Rsa1.0_01352.1_g00006.1, Rsa1.0_01360.1_g00010.1, Rsa1.0_01363.1_g00006.1, Rsa1.0_01369.1_g00002.1, Rsa1.0_01388.1_g00004.1, Rsa1.0_01390.1_g00001.1, Rsa1.0_01390.1_g00004.1, Rsa1.0_01394.1_g00006.1, Rsa1.0_01396.1_g00003.1, Rsa1.0_01397.1_g00014.1, Rsa1.0_01401.1_g00008.1, Rsa1.0_01409.1_g00003.1, Rsa1.0_01409.1_g00004.1, Rsa1.0_01410.1_g00008.1, Rsa1.0_01411.1_g00004.1,
Rsa1.0_01411.1_g00005.1, Rsa1.0_01419.1_g00007.1, Rsa1.0_01422.1_g00004.1, Rsa1.0_01424.1_g00004.1, Rsa1.0_01433.1_g00009.1, Rsa1.0_01434.1_g00007.1, Rsa1.0_01434.1_g00012.1, Rsa1.0_01438.1_g00001.1, Rsa1.0_01439.1_g00005.1, Rsa1.0_01440.1_g00009.1, Rsa1.0_01440.1_g00011.1, Rsa1.0_01441.1_g00005.1, Rsa1.0_01444.1_g00010.1, Rsa1.0_01449.1_g00007.1, Rsa1.0_01452.1_g00007.1, Rsa1.0_01453.1_g00006.1, Rsa1.0_01453.1_g00008.1, Rsa1.0_01463.1_g00003.1, Rsa1.0_01466.1_g00002.1, Rsa1.0_01466.1_g00010.1, Rsa1.0_01469.1_g00004.1, Rsa1.0_01469.1_g00010.1, Rsa1.0_01472.1_g00002.1, Rsa1.0_01472.1_g00003.1, Rsa1.0_01478.1_g00001.1,
Rsa1.0_01478.1_g00002.1, Rsa1.0_01484.1_g00009.1, Rsa1.0_01488.1_g00009.1, Rsa1.0_01492.1_g00008.1, Rsa1.0_01495.1_g00006.1, Rsa1.0_01495.1_g00007.1, Rsa1.0_01496.1_g00003.1, Rsa1.0_01500.1_g00002.1, Rsa1.0_01504.1_g00009.1, Rsa1.0_01505.1_g00001.1, Rsa1.0_01512.1_g00007.1, Rsa1.0_01519.1_g00009.1, Rsa1.0_01521.1_g00015.1, Rsa1.0_01521.1_g00016.1, Rsa1.0_01527.1_g00006.1, Rsa1.0_01529.1_g00006.1, Rsa1.0_01541.1_g00001.1, Rsa1.0_01541.1_g00008.1, Rsa1.0_01542.1_g00003.1, Rsa1.0_01552.1_g00004.1, Rsa1.0_01559.1_g00010.1, Rsa1.0_01559.1_g00011.1, Rsa1.0_01561.1_g00001.1, Rsa1.0_01568.1_g00002.1, Rsa1.0_01573.1_g00001.1,
Rsa1.0_01573.1_g00002.1, Rsa1.0_01579.1_g00005.1, Rsa1.0_01583.1_g00003.1, Rsa1.0_01587.1_g00005.1, Rsa1.0_01587.1_g00006.1, Rsa1.0_01588.1_g00009.1, Rsa1.0_01591.1_g00015.1, Rsa1.0_01595.1_g00003.1, Rsa1.0_01602.1_g00006.1, Rsa1.0_01603.1_g00004.1, Rsa1.0_01626.1_g00005.1, Rsa1.0_01634.1_g00012.1, Rsa1.0_01641.1_g00011.1, Rsa1.0_01648.1_g00002.1, Rsa1.0_01651.1_g00005.1, Rsa1.0_01651.1_g00007.1, Rsa1.0_01661.1_g00004.1, Rsa1.0_01662.1_g00007.1, Rsa1.0_01677.1_g00001.1, Rsa1.0_01679.1_g00003.1, Rsa1.0_01691.1_g00002.1, Rsa1.0_01692.1_g00004.1, Rsa1.0_01693.1_g00002.1, Rsa1.0_01696.1_g00016.1, Rsa1.0_01696.1_g00019.1,
Rsa1.0_01701.1_g00004.1, Rsa1.0_01701.1_g00007.1, Rsa1.0_01701.1_g00009.1, Rsa1.0_01701.1_g00015.1, Rsa1.0_01704.1_g00002.1, Rsa1.0_01706.1_g00002.1, Rsa1.0_01709.1_g00005.1, Rsa1.0_01719.1_g00001.1, Rsa1.0_01719.1_g00002.1, Rsa1.0_01719.1_g00003.1, Rsa1.0_01719.1_g00004.1, Rsa1.0_01727.1_g00002.1, Rsa1.0_01729.1_g00003.1, Rsa1.0_01735.1_g00002.1, Rsa1.0_01763.1_g00001.1, Rsa1.0_01763.1_g00005.1, Rsa1.0_01786.1_g00015.1, Rsa1.0_01789.1_g00003.1, Rsa1.0_01798.1_g00004.1, Rsa1.0_01800.1_g00001.1, Rsa1.0_01806.1_g00007.1, Rsa1.0_01806.1_g00008.1, Rsa1.0_01827.1_g00007.1, Rsa1.0_01829.1_g00005.1, Rsa1.0_01838.1_g00007.1,
Rsa1.0_01844.1_g00003.1, Rsa1.0_01844.1_g00004.1, Rsa1.0_01865.1_g00006.1, Rsa1.0_01865.1_g00008.1, Rsa1.0_01867.1_g00005.1, Rsa1.0_01876.1_g00004.1, Rsa1.0_01895.1_g00004.1, Rsa1.0_01899.1_g00006.1, Rsa1.0_01908.1_g00005.1, Rsa1.0_01919.1_g00006.1, Rsa1.0_01925.1_g00003.1, Rsa1.0_01925.1_g00005.1, Rsa1.0_01926.1_g00003.1, Rsa1.0_01926.1_g00004.1, Rsa1.0_01933.1_g00001.1, Rsa1.0_01945.1_g00004.1, Rsa1.0_01949.1_g00001.1, Rsa1.0_01951.1_g00009.1, Rsa1.0_01955.1_g00006.1, Rsa1.0_01957.1_g00007.1, Rsa1.0_01958.1_g00011.1, Rsa1.0_01960.1_g00003.1, Rsa1.0_01960.1_g00004.1, Rsa1.0_01964.1_g00001.1, Rsa1.0_01966.1_g00008.1,
Rsa1.0_01966.1_g00009.1, Rsa1.0_01968.1_g00002.1, Rsa1.0_01969.1_g00005.1, Rsa1.0_01969.1_g00006.1, Rsa1.0_01976.1_g00008.1, Rsa1.0_01978.1_g00004.1, Rsa1.0_01979.1_g00008.1, Rsa1.0_01987.1_g00007.1, Rsa1.0_01988.1_g00001.1, Rsa1.0_01992.1_g00004.1, Rsa1.0_01992.1_g00005.1, Rsa1.0_01994.1_g00007.1, Rsa1.0_01996.1_g00003.1, Rsa1.0_01998.1_g00004.1, Rsa1.0_02000.1_g00003.1, Rsa1.0_02000.1_g00004.1, Rsa1.0_02000.1_g00005.1, Rsa1.0_02003.1_g00007.1, Rsa1.0_02008.1_g00008.1, Rsa1.0_02018.1_g00001.1, Rsa1.0_02020.1_g00014.1, Rsa1.0_02020.1_g00015.1, Rsa1.0_02027.1_g00003.1, Rsa1.0_02028.1_g00007.1, Rsa1.0_02030.1_g00010.1,
Rsa1.0_02034.1_g00006.1, Rsa1.0_02036.1_g00003.1, Rsa1.0_02039.1_g00004.1, Rsa1.0_02043.1_g00009.1, Rsa1.0_02043.1_g00012.1, Rsa1.0_02053.1_g00007.1, Rsa1.0_02068.1_g00011.1, Rsa1.0_02085.1_g00002.1, Rsa1.0_02086.1_g00002.1, Rsa1.0_02099.1_g00003.1, Rsa1.0_02116.1_g00003.1, Rsa1.0_02120.1_g00003.1, Rsa1.0_02126.1_g00002.1, Rsa1.0_02128.1_g00007.1, Rsa1.0_02143.1_g00004.1, Rsa1.0_02148.1_g00005.1, Rsa1.0_02157.1_g00012.1, Rsa1.0_02168.1_g00001.1, Rsa1.0_02179.1_g00001.1, Rsa1.0_02185.1_g00003.1, Rsa1.0_02196.1_g00005.1, Rsa1.0_02199.1_g00004.1, Rsa1.0_02204.1_g00002.1, Rsa1.0_02212.1_g00009.1, Rsa1.0_02212.1_g00010.1,
Rsa1.0_02213.1_g00004.1, Rsa1.0_02219.1_g00001.1, Rsa1.0_02220.1_g00003.1, Rsa1.0_02220.1_g00004.1, Rsa1.0_02220.1_g00008.1, Rsa1.0_02224.1_g00002.1, Rsa1.0_02228.1_g00009.1, Rsa1.0_02242.1_g00002.1, Rsa1.0_02244.1_g00001.1, Rsa1.0_02259.1_g00006.1, Rsa1.0_02266.1_g00008.1, Rsa1.0_02272.1_g00004.1, Rsa1.0_02289.1_g00004.1, Rsa1.0_02295.1_g00005.1, Rsa1.0_02295.1_g00009.1, Rsa1.0_02303.1_g00005.1, Rsa1.0_02313.1_g00001.1, Rsa1.0_02314.1_g00004.1, Rsa1.0_02314.1_g00005.1, Rsa1.0_02316.1_g00002.1, Rsa1.0_02316.1_g00003.1, Rsa1.0_02319.1_g00006.1, Rsa1.0_02320.1_g00002.1, Rsa1.0_02329.1_g00003.1, Rsa1.0_02331.1_g00004.1,
Rsa1.0_02340.1_g00008.1, Rsa1.0_02341.1_g00003.1, Rsa1.0_02343.1_g00001.1, Rsa1.0_02346.1_g00004.1, Rsa1.0_02346.1_g00005.1, Rsa1.0_02365.1_g00004.1, Rsa1.0_02365.1_g00005.1, Rsa1.0_02371.1_g00003.1, Rsa1.0_02379.1_g00005.1, Rsa1.0_02379.1_g00007.1, Rsa1.0_02389.1_g00006.1, Rsa1.0_02406.1_g00005.1, Rsa1.0_02422.1_g00007.1, Rsa1.0_02423.1_g00002.1, Rsa1.0_02431.1_g00006.1, Rsa1.0_02432.1_g00006.1, Rsa1.0_02439.1_g00003.1, Rsa1.0_02454.1_g00004.1, Rsa1.0_02470.1_g00001.1, Rsa1.0_02477.1_g00003.1, Rsa1.0_02488.1_g00006.1, Rsa1.0_02492.1_g00003.1, Rsa1.0_02505.1_g00006.1, Rsa1.0_02505.1_g00007.1, Rsa1.0_02506.1_g00002.1,
Rsa1.0_02516.1_g00001.1, Rsa1.0_02536.1_g00003.1, Rsa1.0_02543.1_g00004.1, Rsa1.0_02561.1_g00006.1, Rsa1.0_02584.1_g00004.1, Rsa1.0_02588.1_g00008.1, Rsa1.0_02588.1_g00009.1, Rsa1.0_02592.1_g00001.1, Rsa1.0_02598.1_g00001.1, Rsa1.0_02601.1_g00005.1, Rsa1.0_02605.1_g00007.1, Rsa1.0_02622.1_g00003.1, Rsa1.0_02628.1_g00001.1, Rsa1.0_02643.1_g00001.1, Rsa1.0_02648.1_g00004.1, Rsa1.0_02652.1_g00001.1, Rsa1.0_02666.1_g00005.1, Rsa1.0_02672.1_g00003.1, Rsa1.0_02673.1_g00007.1, Rsa1.0_02684.1_g00005.1, Rsa1.0_02692.1_g00005.1, Rsa1.0_02696.1_g00002.1, Rsa1.0_02700.1_g00002.1, Rsa1.0_02700.1_g00003.1, Rsa1.0_02711.1_g00006.1,
Rsa1.0_02712.1_g00004.1, Rsa1.0_02715.1_g00007.1, Rsa1.0_02730.1_g00001.1, Rsa1.0_02737.1_g00003.1, Rsa1.0_02742.1_g00003.1, Rsa1.0_02774.1_g00005.1, Rsa1.0_02777.1_g00005.1, Rsa1.0_02782.1_g00002.1, Rsa1.0_02786.1_g00003.1, Rsa1.0_02786.1_g00004.1, Rsa1.0_02798.1_g00002.1, Rsa1.0_02803.1_g00007.1, Rsa1.0_02820.1_g00001.1, Rsa1.0_02821.1_g00001.1, Rsa1.0_02834.1_g00004.1, Rsa1.0_02840.1_g00002.1, Rsa1.0_02852.1_g00001.1, Rsa1.0_02852.1_g00004.1, Rsa1.0_02867.1_g00003.1, Rsa1.0_02869.1_g00004.1, Rsa1.0_02878.1_g00003.1, Rsa1.0_02884.1_g00005.1, Rsa1.0_02896.1_g00004.1, Rsa1.0_02896.1_g00005.1, Rsa1.0_02910.1_g00005.1,
Rsa1.0_02911.1_g00007.1, Rsa1.0_02913.1_g00004.1, Rsa1.0_02922.1_g00001.1, Rsa1.0_02922.1_g00010.1, Rsa1.0_02947.1_g00003.1, Rsa1.0_02947.1_g00004.1, Rsa1.0_02975.1_g00005.1, Rsa1.0_02991.1_g00004.1, Rsa1.0_03003.1_g00005.1, Rsa1.0_03005.1_g00001.1, Rsa1.0_03019.1_g00003.1, Rsa1.0_03022.1_g00002.1, Rsa1.0_03028.1_g00002.1, Rsa1.0_03085.1_g00003.1, Rsa1.0_03125.1_g00007.1, Rsa1.0_03127.1_g00004.1, Rsa1.0_03138.1_g00004.1, Rsa1.0_03155.1_g00002.1, Rsa1.0_03158.1_g00003.1, Rsa1.0_03169.1_g00003.1, Rsa1.0_03190.1_g00004.1, Rsa1.0_03191.1_g00003.1, Rsa1.0_03221.1_g00003.1, Rsa1.0_03223.1_g00004.1, Rsa1.0_03225.1_g00003.1,
Rsa1.0_03225.1_g00004.1, Rsa1.0_03243.1_g00003.1, Rsa1.0_03249.1_g00007.1, Rsa1.0_03255.1_g00002.1, Rsa1.0_03261.1_g00003.1, Rsa1.0_03271.1_g00003.1, Rsa1.0_03280.1_g00001.1, Rsa1.0_03280.1_g00005.1, Rsa1.0_03290.1_g00008.1, Rsa1.0_03295.1_g00003.1, Rsa1.0_03319.1_g00002.1, Rsa1.0_03350.1_g00003.1, Rsa1.0_03425.1_g00002.1, Rsa1.0_03448.1_g00006.1, Rsa1.0_03482.1_g00003.1, Rsa1.0_03490.1_g00001.1, Rsa1.0_03521.1_g00008.1, Rsa1.0_03521.1_g00009.1, Rsa1.0_03524.1_g00004.1, Rsa1.0_03547.1_g00005.1, Rsa1.0_03561.1_g00002.1, Rsa1.0_03569.1_g00002.1, Rsa1.0_03572.1_g00005.1, Rsa1.0_03605.1_g00003.1, Rsa1.0_03606.1_g00002.1,
Rsa1.0_03619.1_g00001.1, Rsa1.0_03631.1_g00005.1, Rsa1.0_03632.1_g00002.1, Rsa1.0_03714.1_g00004.1, Rsa1.0_03738.1_g00001.1, Rsa1.0_03780.1_g00001.1, Rsa1.0_03786.1_g00003.1, Rsa1.0_03834.1_g00004.1, Rsa1.0_03835.1_g00002.1, Rsa1.0_03860.1_g00004.1, Rsa1.0_03890.1_g00007.1, Rsa1.0_03904.1_g00001.1, Rsa1.0_03925.1_g00001.1, Rsa1.0_03940.1_g00002.1, Rsa1.0_03948.1_g00001.1, Rsa1.0_03953.1_g00003.1, Rsa1.0_03956.1_g00006.1, Rsa1.0_03962.1_g00002.1, Rsa1.0_03962.1_g00003.1, Rsa1.0_03976.1_g00002.1, Rsa1.0_03977.1_g00001.1, Rsa1.0_03984.1_g00002.1, Rsa1.0_03984.1_g00003.1, Rsa1.0_03996.1_g00002.1, Rsa1.0_04005.1_g00005.1,
Rsa1.0_04010.1_g00001.1, Rsa1.0_04027.1_g00002.1, Rsa1.0_04027.1_g00003.1, Rsa1.0_04045.1_g00003.1, Rsa1.0_04062.1_g00004.1, Rsa1.0_04065.1_g00005.1, Rsa1.0_04066.1_g00006.1, Rsa1.0_04081.1_g00003.1, Rsa1.0_04090.1_g00002.1, Rsa1.0_04097.1_g00002.1, Rsa1.0_04101.1_g00001.1, Rsa1.0_04107.1_g00001.1, Rsa1.0_04110.1_g00003.1, Rsa1.0_04112.1_g00001.1, Rsa1.0_04126.1_g00006.1, Rsa1.0_04140.1_g00002.1, Rsa1.0_04142.1_g00006.1, Rsa1.0_04184.1_g00003.1, Rsa1.0_04211.1_g00003.1, Rsa1.0_04218.1_g00007.1, Rsa1.0_04218.1_g00008.1, Rsa1.0_04220.1_g00002.1, Rsa1.0_04238.1_g00003.1, Rsa1.0_04242.1_g00002.1, Rsa1.0_04248.1_g00003.1,
Rsa1.0_04249.1_g00002.1, Rsa1.0_04249.1_g00003.1, Rsa1.0_04265.1_g00004.1, Rsa1.0_04266.1_g00001.1, Rsa1.0_04266.1_g00002.1, Rsa1.0_04273.1_g00001.1, Rsa1.0_04286.1_g00002.1, Rsa1.0_04288.1_g00005.1, Rsa1.0_04296.1_g00005.1, Rsa1.0_04319.1_g00003.1, Rsa1.0_04358.1_g00002.1, Rsa1.0_04369.1_g00004.1, Rsa1.0_04385.1_g00001.1, Rsa1.0_04399.1_g00003.1, Rsa1.0_04405.1_g00002.1, Rsa1.0_04405.1_g00003.1, Rsa1.0_04422.1_g00003.1, Rsa1.0_04422.1_g00004.1, Rsa1.0_04428.1_g00005.1, Rsa1.0_04444.1_g00002.1, Rsa1.0_04470.1_g00001.1, Rsa1.0_04470.1_g00002.1, Rsa1.0_04503.1_g00003.1, Rsa1.0_04552.1_g00001.1, Rsa1.0_04561.1_g00001.1,
Rsa1.0_04563.1_g00004.1, Rsa1.0_04573.1_g00004.1, Rsa1.0_04574.1_g00003.1, Rsa1.0_04651.1_g00002.1, Rsa1.0_04662.1_g00001.1, Rsa1.0_04714.1_g00001.1, Rsa1.0_04776.1_g00003.1, Rsa1.0_04786.1_g00002.1, Rsa1.0_04819.1_g00001.1, Rsa1.0_04833.1_g00005.1, Rsa1.0_04848.1_g00001.1, Rsa1.0_04849.1_g00004.1, Rsa1.0_04852.1_g00005.1, Rsa1.0_04852.1_g00006.1, Rsa1.0_04857.1_g00002.1, Rsa1.0_04859.1_g00001.1, Rsa1.0_04859.1_g00002.1, Rsa1.0_04859.1_g00003.1, Rsa1.0_04862.1_g00001.1, Rsa1.0_04893.1_g00003.1, Rsa1.0_04894.1_g00003.1, Rsa1.0_04894.1_g00004.1, Rsa1.0_04935.1_g00002.1, Rsa1.0_04942.1_g00004.1, Rsa1.0_04942.1_g00005.1,
Rsa1.0_04944.1_g00001.1, Rsa1.0_04973.1_g00003.1, Rsa1.0_04975.1_g00001.1, Rsa1.0_05015.1_g00001.1, Rsa1.0_05043.1_g00002.1, Rsa1.0_05070.1_g00001.1, Rsa1.0_05081.1_g00002.1, Rsa1.0_05081.1_g00003.1, Rsa1.0_05130.1_g00006.1, Rsa1.0_05134.1_g00004.1, Rsa1.0_05217.1_g00002.1, Rsa1.0_05217.1_g00003.1, Rsa1.0_05230.1_g00001.1, Rsa1.0_05235.1_g00001.1, Rsa1.0_05255.1_g00001.1, Rsa1.0_05354.1_g00001.1, Rsa1.0_05360.1_g00001.1, Rsa1.0_05367.1_g00003.1, Rsa1.0_05383.1_g00003.1, Rsa1.0_05407.1_g00001.1, Rsa1.0_05410.1_g00002.1, Rsa1.0_05421.1_g00002.1, Rsa1.0_05422.1_g00001.1, Rsa1.0_05435.1_g00003.1, Rsa1.0_05442.1_g00001.1,
Rsa1.0_05572.1_g00003.1, Rsa1.0_05614.1_g00001.1, Rsa1.0_05665.1_g00002.1, Rsa1.0_05669.1_g00001.1, Rsa1.0_05669.1_g00003.1, Rsa1.0_05726.1_g00002.1, Rsa1.0_05739.1_g00001.1, Rsa1.0_05748.1_g00002.1, Rsa1.0_05785.1_g00001.1, Rsa1.0_05804.1_g00003.1, Rsa1.0_05836.1_g00002.1, Rsa1.0_05864.1_g00001.1, Rsa1.0_05864.1_g00003.1, Rsa1.0_05884.1_g00002.1, Rsa1.0_05884.1_g00003.1, Rsa1.0_05906.1_g00004.1, Rsa1.0_05910.1_g00002.1, Rsa1.0_05955.1_g00003.1, Rsa1.0_05979.1_g00002.1, Rsa1.0_05984.1_g00004.1, Rsa1.0_06009.1_g00002.1, Rsa1.0_06019.1_g00001.1, Rsa1.0_06021.1_g00002.1, Rsa1.0_06034.1_g00001.1, Rsa1.0_06040.1_g00002.1,
Rsa1.0_06051.1_g00001.1, Rsa1.0_06051.1_g00002.1, Rsa1.0_06088.1_g00001.1, Rsa1.0_06168.1_g00001.1, Rsa1.0_06168.1_g00003.1, Rsa1.0_06253.1_g00001.1, Rsa1.0_06303.1_g00004.1, Rsa1.0_06386.1_g00001.1, Rsa1.0_06389.1_g00001.1, Rsa1.0_06408.1_g00002.1, Rsa1.0_06439.1_g00002.1, Rsa1.0_06445.1_g00001.1, Rsa1.0_06488.1_g00005.1, Rsa1.0_06509.1_g00001.1, Rsa1.0_06522.1_g00002.1, Rsa1.0_06537.1_g00001.1, Rsa1.0_06541.1_g00001.1, Rsa1.0_06545.1_g00003.1, Rsa1.0_06547.1_g00002.1, Rsa1.0_06566.1_g00003.1, Rsa1.0_06599.1_g00001.1, Rsa1.0_06681.1_g00002.1, Rsa1.0_06690.1_g00001.1, Rsa1.0_06699.1_g00001.1, Rsa1.0_06710.1_g00001.1,
Rsa1.0_06721.1_g00001.1, Rsa1.0_06737.1_g00002.1, Rsa1.0_06784.1_g00001.1, Rsa1.0_06803.1_g00002.1, Rsa1.0_06803.1_g00003.1, Rsa1.0_06865.1_g00002.1, Rsa1.0_06940.1_g00002.1, Rsa1.0_06952.1_g00001.1, Rsa1.0_07008.1_g00001.1, Rsa1.0_07010.1_g00002.1, Rsa1.0_07996.1_g00003.1, Rsa1.0_07996.1_g00004.1
